RNA processing > organelle machinery > pre-mRNA splicing > plastidial RNA splicing > splicing factor (CFM2)
Populus trichocarpa, MapMan bin assignment (PLAZA 5.0)

Identifier: 16.11.4.1.2
Parent bin: RNA processing > organelle machinery > pre-mRNA splicing > plastidial RNA splicing

Genes assigned to this bin (1):
- LOC18095304 (CRM-domain containing factor CFM2, chloroplastic)
